Organism: Nesterenkonia alkaliphila. Proteins placed by automatic annotation (unreviewed entries).

Member: cytochrome-c oxidase (EC 7.1.1.9). Genes: ctaD (GNZ21_12230, A0A7K1UKW3)
  4 Fe(II)-[cytochrome c] + O2 + 8 H(+)(in) = 4 Fe(III)-[cytochrome c] + 2 H2O + 4 H(+)(out) [RHEA:11436]

Pathway: oxidative phosphorylation (energy metabolism) in Nesterenkonia alkaliphila.
